Lysine biosynthesis in Fervidobacterium pennivorans DSM 9078
Subsystem of EMBL GEMs Fervidobacterium pennivorans DSM 9078, a genome-scale metabolic model of Fervidobacterium pennivorans DSM 9078. It holds 4 reactions and 4 genes.
The model file names no subsystems; reactions are grouped by the subsystem or pathway that their identifiers have in BiGG, VMH, KEGG or MetaCyc, so a group may be only a fragment of its pathway.

1. Dihydrodipicolinate reductase (NADH) reversible, EC 1.3.1.26
   2,3-Dihydrodipicolinate + H+ + NADH <-> NAD+ + 2,3,4,5-Tetrahydrodipicolinate  (cytosol)
   Genes: WP_041263051.1

2. L-2,3,4,5-tetrahydrodipicolinate N2-acetyltransferase, EC 2.3.1.89
   Acetyl-CoA + H2O + 2,3,4,5-Tetrahydrodipicolinate -> CoA + N-Acetyl-L-2-amino-6-oxopimelate  (cytosol)
   Genes: WP_014450922.1

3. E N-acetyl-L,L-diaminopimelate aminotransferase, EC 2.6.1.-
   L-Glutamate + N-Acetyl-L-2-amino-6-oxopimelate <-> 2-Oxoglutarate + N6-Acetyl-LL-2,6-diaminoheptanedioate  (cytosol)
   Genes: WP_014450924.1

4. N-acetyl-L,L-diaminopimelate deacetylase, EC 3.5.1.47
   H2O + N6-Acetyl-LL-2,6-diaminoheptanedioate <-> LL-2,6-Diaminoheptanedioate + Acetate  (cytosol)
   Genes: WP_014450928.1

Genes: WP_014450924.1, WP_014450928.1, WP_041263051.1, WP_014450922.1